Protein modification > lipidation > glycophosphatidylinositol (GPI) anchor addition > GPI pre-assembly > N-acetylglucosaminyl-phosphatidylinositol de-N-acetylase (PIG-L)
Utricularia gibba, MapMan bin assignment (PLAZA 5.0)

Identifier: 18.3.4.1.2
Parent bin: Protein modification > lipidation > glycophosphatidylinositol (GPI) anchor addition > GPI pre-assembly

Genes assigned to this bin (1):
- unitig_744.g24647
